Pathway: Integrated stress response (ISR) signaling pathway - Cylindrospermopsis curvispora
KEGG pathway ccur04156
Organism: Cylindrospermopsis curvispora (Prokaryotes > Bacteria > Cyanobacteriota > Raphidiopsis)
Genes are placed on KEGG's reference pathway by orthology. The organism may not use every step.
Only part of this genome's gene assignments is listed here.
Class: Cellular Processes > Cell growth and death

[Genes]
- dnaK (IAR63_09510): molecular chaperone DnaK [K04043]
- dnaK (IAR63_12980): molecular chaperone DnaK [K04043]
- groL (IAR63_01710): chaperonin GroEL [K04077; EC 5.6.1.7]
- groL (IAR63_04900): chaperonin GroEL [K04077; EC 5.6.1.7]
- htpG (IAR63_12315): molecular chaperone HtpG [K04079]
- IAR63_05020: tRNA Met [K14230]
- IAR63_09070: tRNA Met [K14230]
